Pathway: Tyrosine metabolism - Blastococcus montanus
KEGG pathway bmon00350
Organism: Blastococcus montanus (Prokaryotes > Bacteria > Actinomycetota > Blastococcus)
Projected from a reference pathway through KEGG orthologs, so not all of it need apply to this organism.
Only part of this genome's gene assignments is listed here.
Class: Metabolism > Amino acid metabolism

## Reactions
* L-Tyrosine <=> 3-(4-Hydroxyphenyl)pyruvate. L-Tyrosine + 2-Oxoglutarate <=> 3-(4-Hydroxyphenyl)pyruvate + L-Glutamate (R00734, EC 2.6.1.9). Catalysed by histidinol-phosphate aminotransferase: hisC (ABDB74_17610).
* 4-Fumarylacetoacetate => Acetoacetate + Fumarate. Acetoacetate + Fumarate <=> 4-Fumarylacetoacetate + H2O (R01364, EC 3.7.1.2). Catalysed by fumarylacetoacetase: fahA (ABDB74_12445).
* Succinate semialdehyde => Succinate. Succinate semialdehyde + NAD+ + H2O <=> Succinate + NADH + H+ (R00713, EC 1.2.1.16). Catalysed by succinate-semialdehyde dehydrogenase / glutarate-semialdehyde dehydrogenase: ABDB74_10320.
* Succinate semialdehyde => Succinate. Succinate semialdehyde + NADP+ + H2O <=> Succinate + NADPH + H+ (R00714, EC 1.2.1.16, 1.2.1.79). Catalysed by succinate-semialdehyde dehydrogenase / glutarate-semialdehyde dehydrogenase: ABDB74_10320.
